# RNA polymerase - Pleionea litopenaei
KEGG pathway plei03020
Organism: Pleionea litopenaei (Prokaryotes > Bacteria > other Gammaproteobacteria > Pleionea)
The steps and any description are KEGG's general ones. This genome's genes are matched to them by orthology.
Class: Genetic Information Processing > Transcription

[Genes]
  rpoB (Q9312_09320): DNA-directed RNA polymerase subunit beta [K03043; EC 2.7.7.6]
  rpoC (Q9312_09315): DNA-directed RNA polymerase subunit beta' [K03046; EC 2.7.7.6]
  rpoA (Q9312_09080): DNA-directed RNA polymerase subunit alpha [K03040; EC 2.7.7.6]
  rpoZ (Q9312_14230): DNA-directed RNA polymerase subunit omega [K03060; EC 2.7.7.6]
